# Lipopolysaccharide biosynthesis - Azospira restricta
KEGG pathway ares00540
Organism: Azospira restricta (Prokaryotes > Bacteria > Betaproteobacteria > Azospira)
Derived from the reference map by orthology, which does not show that the pathway is active here.
Class: Metabolism > Glycan biosynthesis and metabolism

KDO2-lipid A biosynthesis, Raetz pathway, LpxL-LpxM type (module M00060, partly present):
1) UDP-N-acetyl-alpha-D-glucosamine => UDP-3-O-(3-hydroxytetradecanoyl)-N-acetylglucosamine. (3R)-3-Hydroxytetradecanoyl-[acyl-carrier protein] + UDP-N-acetyl-alpha-D-glucosamine <=> Acyl-carrier protein + UDP-3-O-(3-hydroxytetradecanoyl)-N-acetylglucosamine (R04567, EC 2.3.1.129). Catalysed by UDP-N-acetylglucosamine acyltransferase: lpxA (IWH25_13175).
2) UDP-3-O-(3-hydroxytetradecanoyl)-N-acetylglucosamine => UDP-3-O-(3-hydroxytetradecanoyl)-D-glucosamine. UDP-3-O-(3-hydroxytetradecanoyl)-N-acetylglucosamine + H2O <=> UDP-3-O-(3-hydroxytetradecanoyl)-D-glucosamine + Acetate (R04587, EC 3.5.1.108). Catalysed by UDP-3-O-[3-hydroxymyristoyl] N-acetylglucosamine deacetylase: IWH25_18620.
3) UDP-3-O-(3-hydroxytetradecanoyl)-D-glucosamine => UDP-2,3-bis(3-hydroxytetradecanoyl)glucosamine. UDP-3-O-(3-hydroxytetradecanoyl)-D-glucosamine + (3R)-3-Hydroxytetradecanoyl-[acyl-carrier protein] <=> UDP-2,3-bis(3-hydroxytetradecanoyl)glucosamine + Acyl-carrier protein (R04550, EC 2.3.1.191). Catalysed by UDP-3-O-[3-hydroxymyristoyl] glucosamine N-acyltransferase: lpxD (IWH25_13165).
4) UDP-2,3-bis(3-hydroxytetradecanoyl)glucosamine => Lipid X. UDP-2,3-bis(3-hydroxytetradecanoyl)glucosamine + H2O <=> UMP + Lipid X (R04549, EC 3.6.1.54). Catalysed by UDP-2,3-diacylglucosamine hydrolase: IWH25_16185.
5) UDP-2,3-bis(3-hydroxytetradecanoyl)glucosamine + Lipid X => Lipid A disaccharide. UDP-2,3-bis(3-hydroxytetradecanoyl)glucosamine + Lipid X <=> UDP + Lipid A disaccharide (R04606, EC 2.4.1.182). Catalysed by lipid-A-disaccharide synthase: lpxB (IWH25_13180).
6) Lipid A disaccharide => 2,3,2'3'-Tetrakis(3-hydroxytetradecanoyl)-D-glucosaminyl-1,6-beta-D-glucosamine 1,4'-bisphosphate. ATP + Lipid A disaccharide <=> ADP + 2,3,2'3'-Tetrakis(3-hydroxytetradecanoyl)-D-glucosaminyl-1,6-beta-D-glucosamine 1,4'-bisphosphate (R04657, EC 2.7.1.130). Catalysed by tetraacyldisaccharide 4'-kinase: IWH25_08750.
7) 2,3,2'3'-Tetrakis(3-hydroxytetradecanoyl)-D-glucosaminyl-1,6-beta-D-glucosamine 1,4'-bisphosphate => 3-Deoxy-D-manno-octulosonyl-lipid IV(A). 2,3,2'3'-Tetrakis(3-hydroxytetradecanoyl)-D-glucosaminyl-1,6-beta-D-glucosamine 1,4'-bisphosphate + CMP-3-deoxy-D-manno-octulosonate <=> 3-Deoxy-D-manno-octulosonyl-lipid IV(A) + CMP (R04658, EC 2.4.99.12). Catalysed by 3-deoxy-D-manno-octulosonic-acid transferase: waaA (IWH25_01605).
8) 3-Deoxy-D-manno-octulosonyl-lipid IV(A) => KDO2-lipid IVA. 3-Deoxy-D-manno-octulosonyl-lipid IV(A) + CMP-3-deoxy-D-manno-octulosonate <=> KDO2-lipid IVA + CMP (R05074, EC 2.4.99.13). Catalysed by 3-deoxy-D-manno-octulosonic-acid transferase: waaA.
9) KDO2-lipid IVA => Lauroyl-KDO2-lipid IV(A). Dodecanoyl-[acyl-carrier protein] + KDO2-lipid IVA <=> Lauroyl-KDO2-lipid IV(A) + Acyl-carrier protein (R05146, EC 2.3.1.241). Catalysed by Kdo2-lipid IVA lauroyltransferase/acyltransferase: IWH25_05510, IWH25_05580.
10) Lauroyl-KDO2-lipid IV(A) => KDO2-lipid A. Reaction R05075. No gene is listed for this step.

Further reactions:
1-Dephospho-KDO2-lipid A => 1-PEtN-KDO2-lipid A. Phosphatidylethanolamine + 1-Dephospho-KDO2-lipid A <=> Diacylglycerol + 1-PEtN-KDO2-lipid A (R12202, EC 2.7.8.43). Catalysed by lipid A ethanolaminephosphotransferase: IWH25_17505.
KDO2-lipid A => KDO2-lipid A 1-(2-aminoethyl diphosphate). Phosphatidylethanolamine + KDO2-lipid A <=> Diacylglycerol + KDO2-lipid A 1-(2-aminoethyl diphosphate) (R11555, EC 2.7.8.43). Catalysed by lipid A ethanolaminephosphotransferase: IWH25_17505.
KDO2-lipid A 1-(2-aminoethyl diphosphate) => KDO2-lipid A 1,4'-bis(2-aminoethyl diphosphate). Phosphatidylethanolamine + KDO2-lipid A 1-(2-aminoethyl diphosphate) <=> Diacylglycerol + KDO2-lipid A 1,4'-bis(2-aminoethyl diphosphate) (R11557, EC 2.7.8.43). Catalysed by lipid A ethanolaminephosphotransferase: IWH25_17505.
Octadecanoyl-[acyl-carrier protein] + H. pylori KDO2-lipid IVA <=> Stearoyl-KDO2-lipid IVA + Acyl-carrier protein (R12193, EC 2.3.1.-). Catalysed by Kdo2-lipid IVA lauroyltransferase/acyltransferase: IWH25_05510, IWH25_05580.
3-Deoxy-D-manno-octulosonyl-lipid IV(A) + CMP-3-deoxy-D-manno-octulosonate <=> Di[3-deoxy-D-manno-octulosonyl]-lipid IV(A) + CMP (R06285, EC 2.4.99.13). Catalysed by 3-deoxy-D-manno-octulosonic-acid transferase: waaA.

Other genes on the map:
waaC (IWH25_01600): lipopolysaccharide heptosyltransferase I [K02841; EC 2.4.99.23]
waaF (IWH25_08140): lipopolysaccharide heptosyltransferase II [K02843; EC 2.4.99.24]
rfaP (IWH25_05520): lipopolysaccharide core heptose(I) kinase RfaP [K02848; EC 2.7.1.235]
cptA (IWH25_17555): phosphoethanolamine transferase CptA [K19353; EC 2.7.8.-]
IWH25_05515: glycosyltransferase family 4 protein [K02844; EC 2.4.1.-]
